Penicillin and cephalosporin biosynthesis in Caldicellulosiruptor kristjanssonii (strain ATCC 700853 / DSM 12137 / I77R1B)
Subsystem of Path2Models BMID000000140895, a genome-scale metabolic model of Caldicellulosiruptor kristjanssonii (strain ATCC 700853 / DSM 12137 / I77R1B). It holds 1 reaction and 1 gene.
The model assigns no subsystems; reactions are grouped by the KEGG pathway of their KEGG reaction, so a group may be only a fragment of its pathway. Arrows are two-way because the pipeline did not curate directions.

1. Cephalosporin-C acetylhdrolase, EC 3.1.1.41
   H(+) + deacetylcephalosporin C(1-) + acetate <=> cephalosporin C(1-) + H2O  (intracellular)
   Genes: MetaCyc_GI3P_141_MONOMER